# LOC107417851 targets

Organism: Ziziphus jujuba
Source: PlantRegMap
Method: promoter scan with the factor's binding motif, no further support

Genes with the motif in their promoter (279):
LOC107403559, LOC107403590, LOC107403677, LOC107403722, LOC107403731, LOC107403778, LOC107403880, LOC107403959, LOC107404170, LOC107404405, LOC107404431, LOC107404616, LOC107404995, LOC107405242, LOC107405246, LOC107405280, LOC107405338, LOC107405693, LOC107405966, LOC107406017, LOC107406225, LOC107406396, LOC107406558, LOC107406567, LOC107406615,
LOC107406637, LOC107406646, LOC107406720, LOC107406929, LOC107406946, LOC107406954, LOC107407029, LOC107407072, LOC107407073, LOC107407074, LOC107407093, LOC107407094, LOC107407141, LOC107407260, LOC107407261, LOC107407293, LOC107407298, LOC107407316, LOC107407396, LOC107407420, LOC107407449, LOC107407490, LOC107407508, LOC107407675, LOC107407761,
LOC107408001, LOC107408058, LOC107408128, LOC107409613, LOC107409696, LOC107409743, LOC107410268, LOC107410519, LOC107410544, LOC107410644, LOC107410713, LOC107411015, LOC107411098, LOC107411154, LOC107411330, LOC107411431, LOC107411484, LOC107411532, LOC107411672, LOC107411772, LOC107411820, LOC107411899, LOC107411949, LOC107411950, LOC107412059,
LOC107412303, LOC107412391, LOC107412588, LOC107412621, LOC107412624, LOC107412741, LOC107412860, LOC107412868, LOC107412887, LOC107412928, LOC107412983, LOC107412998, LOC107413103, LOC107413334, LOC107413650, LOC107413691, LOC107413723, LOC107413726, LOC107414097, LOC107414232, LOC107414278, LOC107414475, LOC107414708, LOC107414746, LOC107414772,
LOC107414921, LOC107414947, LOC107415248, LOC107415256, LOC107415303, LOC107415634, LOC107415798, LOC107415811, LOC107415828, LOC107415834, LOC107415914, LOC107416007, LOC107416057, LOC107416064, LOC107416338, LOC107416695, LOC107416814, LOC107416832, LOC107416978, LOC107416992, LOC107417219, LOC107417486, LOC107417791, LOC107418162, LOC107418211,
LOC107418224, LOC107418388, LOC107418460, LOC107418548, LOC107418560, LOC107418731, LOC107418751, LOC107418912, LOC107418934, LOC107418935, LOC107418948, LOC107418963, LOC107418984, LOC107419067, LOC107419083, LOC107419100, LOC107419150, LOC107419327, LOC107419624, LOC107419662, LOC107419908, LOC107419965, LOC107420032, LOC107420155, LOC107420190,
LOC107420527, LOC107420537, LOC107420541, LOC107420616, LOC107420954, LOC107421509, LOC107421538, LOC107421598, LOC107421694, LOC107421903, LOC107422556, LOC107422656, LOC107422776, LOC107422967, LOC107423093, LOC107423212, LOC107423213, LOC107423257, LOC107423262, LOC107423265, LOC107423281, LOC107423317, LOC107423401, LOC107423418, LOC107423480,
LOC107423646, LOC107423920, LOC107423944, LOC107423973, LOC107424014, LOC107424744, LOC107424954, LOC107425180, LOC107425255, LOC107425314, LOC107425485, LOC107425546, LOC107425551, LOC107425553, LOC107425744, LOC107425764, LOC107425808, LOC107425906, LOC107425987, LOC107426056, LOC107426287, LOC107426365, LOC107426478, LOC107426518, LOC107426529,
LOC107426535, LOC107426707, LOC107426738, LOC107426923, LOC107426956, LOC107427025, LOC107427102, LOC107427149, LOC107427171, LOC107427590, LOC107427644, LOC107427714, LOC107427758, LOC107427933, LOC107428096, LOC107428137, LOC107428187, LOC107428210, LOC107428280, LOC107428333, LOC107428518, LOC107428525, LOC107428942, LOC107429240, LOC107429387,
LOC107429579, LOC107430059, LOC107430133, LOC107430358, LOC107430391, LOC107430408, LOC107430572, LOC107430574, LOC107430632, LOC107430693, LOC107430699, LOC107430854, LOC107430926, LOC107431309, LOC107431478, LOC107431490, LOC107431501, LOC107431966, LOC107431993, LOC107432122, LOC107432896, LOC107432933, LOC107433239, LOC107433247, LOC107433312,
LOC107433326, LOC107433381, LOC107433445, LOC107433552, LOC107433640, LOC107433641, LOC107433645, LOC107433887, LOC107433958, LOC107433962, LOC107434103, LOC107434108, LOC107434141, LOC107434252, LOC107434445, LOC107434548, LOC107434620, LOC107434689, LOC107434718, LOC107434771, LOC107434801, LOC107434803, LOC107435023, LOC107435402, LOC107435429,
LOC107435522, LOC107435839, LOC107435948, TRNAA-CGC

Product: homeobox-leucine zipper protein HDG11
